L-methionine biosynthesis via salvage pathway in Chaetomium globosum CBS 148.51

Class: Amino-acid biosynthesis. Proteins placed by automatic annotation (unreviewed entries).

Sub-pathway: S-methyl-5-thio-alpha-D-ribose 1-phosphate from S-methyl-5'-thioadenosine (phosphorylase route)
Step 1 of 1: S-methyl-5'-thioadenosine phosphorylase (EC 2.4.2.28). Genes: CHGG_09192 (Q2GS62)
  S-methyl-5'-thioadenosine + phosphate = 5-(methylsulfanyl)-alpha-D-ribose 1-phosphate + adenine [RHEA:11852]
